Organism: Leptotrichia shahii. Proteins placed by automatic annotation (unreviewed entries).

Member: phosphatidylglycerol--prolipoprotein diacylglyceryl transferase (EC 2.5.1.145). Genes: lgt (JCM16776_0383, A0A510JLF2)
  L-cysteinyl-[prolipoprotein] + a 1,2-diacyl-sn-glycero-3-phospho-(1'-sn-glycerol) = an S-1,2-diacyl-sn-glyceryl-L-cysteinyl-[prolipoprotein] + sn-glycerol 1-phosphate + H(+) [RHEA:56712]

Pathway: lipoprotein biosynthesis (diacylglyceryl transfer) (protein modification) in Leptotrichia shahii.
